Hypericibacter-adhaerens (paromita98/RECONSTRUCTION-OF-GENOME-SCALE-METABOLIC-MODEL): TCA cycle VIII (Chlamydia)
Organism: Hypericibacter adhaerens
17 reactions and 11 genes.

1. (S)-malate:NAD+ oxidoreductase, EC 1.1.1.37
   NAD + L-Malate <=> H+ + NADH + Oxaloacetate  (cytosol)
   Genes: NZ_CP042582_1_4872494_4873447 or NZ_CP042582_1_5237069_5236122

2. L-Aspartate:2-oxoglutarate aminotransferase, EC 2.6.1.1
   2-Oxoglutarate + L-Aspartate <=> L-Glutamate + Oxaloacetate  (cytosol)
   Genes: NZ_CP042582_1_1110880_1112058 or NZ_CP042582_1_1936858_1938024 or NZ_CP042582_1_2632796_2633956

3. L-Phenylalanine:2-oxoglutarate aminotransferase, EC 2.6.1.1, 2.6.1.57, 2.6.1.27
   2-Oxoglutarate + L-Phenylalanine <=> L-Glutamate + Phenylpyruvate  (cytosol)
   Genes: NZ_CP042582_1_1110883_1112049 or NZ_CP042582_1_1936858_1938024 or NZ_CP042582_1_2632796_2633956

4. L-Tyrosine:2-oxoglutarate aminotransferase, EC 2.6.1.1
   2-Oxoglutarate + L-Tyrosine <=> L-Glutamate + p-hydroxyphenylpyruvate  (cytosol)
   Genes: NZ_CP042582_1_1110880_1112058 or NZ_CP042582_1_1936858_1938024 or NZ_CP042582_1_2632796_2633956

5. L-Cysteine:2-oxoglutarate aminotransferase, EC 2.6.1.1
   2-Oxoglutarate + L-Cysteine <=> L-Glutamate + Mercaptopyruvate  (cytosol)
   Genes: NZ_CP042582_1_1110880_1112058 or NZ_CP042582_1_1936858_1938024 or NZ_CP042582_1_2632796_2633956

6. L-Cysteate:2-oxoglutarate aminotransferase, EC 2.6.1.1
   2-Oxoglutarate + L-Cysteate <=> L-Glutamate + 3-Sulfopyruvate  (cytosol)
   Genes: NZ_CP042582_1_1110880_1112058 or NZ_CP042582_1_1936858_1938024 or NZ_CP042582_1_2632796_2633956

7. 3-Sulfino-L-alanine:2-oxoglutarate aminotransferase, EC 2.6.1.1
   2-Oxoglutarate + 3-Sulfinoalanine <=> L-Glutamate + 3-Sulfinopyruvate  (cytosol)
   Genes: NZ_CP042582_1_1110880_1112058 or NZ_CP042582_1_1936858_1938024 or NZ_CP042582_1_2632796_2633956

8. L-erythro-4-Hydroxyglutamate:2-oxoglutarate aminotransferase, EC 2.6.1.1
   2-Oxoglutarate + (2S,4R)-2-amino-4-hydroxypentanedioate <=> L-Glutamate + (2R)-2-hydroxy-4-oxopentanedioate  (cytosol)
   Genes: NZ_CP042582_1_1110880_1112058 or NZ_CP042582_1_1936858_1938024 or NZ_CP042582_1_2632796_2633956

9. (S)-malate hydro-lyase (fumarate-forming), EC 4.2.1.2
   L-Malate <=> H2O + Fumarate  (cytosol)
   Genes: NZ_CP042582_1_1360981_1359605

10. fumarate reductase, EC 1.3.5.1
   Fumarate + Menaquinol 8 => Succinate + Menaquinone 8  (cytosol)
   Genes: NZ_CP042582_1_5242369_5241689 or NZ_CP042582_1_5247734_5245953

11. Succinate:CoA ligase (ADP-forming), EC 6.2.1.5
   ATP + CoA + Succinate <=> Phosphate + ADP + Succinyl-CoA  (cytosol)
   Genes: NZ_CP042582_1_5234652_5233786 and NZ_CP042582_1_5235821_5234664

12. fumarate reductase complex (i.e. FRD, involved in anaerobic respiration, repressed in aerobic respiration), EC 1.3.5.1
   Succinate + Ubiquinone-8 => Fumarate + Ubiquinol-8  (cytosol)
   Genes: NZ_CP042582_1_5242369_5241689 or NZ_CP042582_1_5247734_5245953

13. fumarate reductase, EC 1.3.5.1
   Fumarate + 2-Demethylmenaquinol 8 => Succinate + 2-Demethylmenaquinone 8  (cytosol)
   Genes: NZ_CP042582_1_5242369_5241689 or NZ_CP042582_1_5247734_5245953

14. Succinic dehydrogenase, EC 1.3.5.1
   Succinate + Ubiquinone-6 => Fumarate + Ubiquinol-6  (cytosol)
   Genes: NZ_CP042582_1_5242369_5241689 or NZ_CP042582_1_5247734_5245953

15. succinate dehydrogenase (menaquinol 7:0 proton), EC 1.3.5.1
   Fumarate [cytosol] + mql7 [extracellular space] <=> Succinate [cytosol] + Menaquinone 7 [extracellular space]
   Genes: NZ_CP042582_1_5242369_5241689 or NZ_CP042582_1_5247734_5245953

16. succinate dehydrogenase (methylmenaquinol 7: 0proton), EC 1.3.5.1
   Fumarate [cytosol] + methymenaquinol 7 [extracellular space] => Succinate [cytosol] + methylmenaquinone 7 [extracellular space]
   Genes: NZ_CP042582_1_5242369_5241689 or NZ_CP042582_1_5247734_5245953

17. Itaconate:CoA ligase (ADP-forming), EC 6.2.1.5
   H+ + ATP + CoA + Itaconate <=> Phosphate + ADP + Itaconyl-CoA  (cytosol)
   Genes: NZ_CP042582_1_5234652_5233786 and NZ_CP042582_1_5235821_5234664

Genes: NZ_CP042582_1_4872494_4873447, NZ_CP042582_1_5237069_5236122, NZ_CP042582_1_1110880_1112058, NZ_CP042582_1_1936858_1938024, NZ_CP042582_1_2632796_2633956, NZ_CP042582_1_5234652_5233786, NZ_CP042582_1_5235821_5234664, NZ_CP042582_1_1110883_1112049, NZ_CP042582_1_1360981_1359605, NZ_CP042582_1_5242369_5241689, NZ_CP042582_1_5247734_5245953